Pyruvate metabolism in Nocardia niwae NBRC 108934 DSM 45340
Subsystem of EMBL GEMs Nocardia niwae NBRC 108934 DSM 45340, a genome-scale metabolic model of Nocardia niwae NBRC 108934 DSM 45340. It holds 12 reactions and 18 genes.
The model file names no subsystems; reactions are grouped by the subsystem or pathway that their identifiers have in BiGG, VMH, KEGG or MetaCyc, so a group may be only a fragment of its pathway.

1. Acetate kinase (ACKr), EC 2.7.2.15
   Acetate + ATP ⇌ Acetyl phosphate + ADP  (cytosol)
   Genes: WP_063016360.1

2. Phosphotransacetylase (PTAr), EC 2.3.1.8
   Acetyl-CoA + Phosphate ⇌ Acetyl phosphate + Coenzyme A  (cytosol)
   Genes: WP_063016794.1

3. Acetyl-CoA synthetase (ACS), EC 6.2.1.1
   Acetate + ATP + Coenzyme A → Acetyl-CoA + AMP + Diphosphate  (cytosol)
   Genes: WP_063023426.1 or WP_063025445.1 or WP_084488717.1

4. Acetaldehyde dehydrogenase (acetylating) (ACALD), EC 1.2.1.10
   Acetaldehyde + Coenzyme A + Nicotinamide adenine dinucleotide ⇌ Acetyl-CoA + H+ + Nicotinamide adenine dinucleotide - reduced  (cytosol)
   Genes: WP_063022250.1 or WP_063025423.1

5. (S)-Malate:(acceptor) oxidoreductase (DMALRED), EC 1.1.5.4
   Flavin adenine dinucleotide oxidized + L-Malate → Flavin adenine dinucleotide reduced + Oxaloacetate  (cytosol)
   Genes: WP_063024850.1

6. D-Lactaldehyde NAD+ oxidoreductase (glutathione-formylating) (LALDO)
   Reduced glutathione + D-Lactaldehyde + Nicotinamide adenine dinucleotide ⇌ H+ + (R)-S-Lactoylglutathione + Nicotinamide adenine dinucleotide - reduced  (cytosol)
   Genes: WP_063022788.1 or WP_063024950.1

7. L LACD (L_LACD)
   L-Lactate + 2 Ferricytochrome c → Pyruvate + 2 Ferrocytochrome c C42H53FeN8O6S2  (cytosol)
   Genes: WP_063018029.1

8. Pyruvate flavodoxin oxidoreductase (PFOR), EC 1.2.7.-, 1.2.7.1
   Coenzyme A + H+ + Pyruvate + Flavodoxin (oxidized) - obsolete → Acetyl-CoA + CO2 + Flavodoxin (reduced) - obsolete  (cytosol)
   Genes: WP_039795159.1 and WP_063018614.1

9. Pyruvate Oxidase (2) (POX2)
   H+ + H2O + 1.5 O2 + Phosphate + Pyruvate → Acetyl phosphate + CO2 + 2 Hydrogen peroxide  (cytosol)
   Genes: WP_063020548.1

10. Pyruvate decarboxylase (PYRDC), EC 4.1.1.1
   H+ + Pyruvate → Acetaldehyde + CO2  (cytosol)
   Genes: WP_063021145.1

11. Alcohol dehydrogenase  reverse rxn  acetaldehyde   ethanol (ALCD2ir), EC 1.1.1.71
   Acetaldehyde + H+ + Nicotinamide adenine dinucleotide - reduced → Ethanol + Nicotinamide adenine dinucleotide  (cytosol)
   Genes: WP_063020091.1

12. Alcohol dehydrogenase (ethanol) (ALCD2x), EC 1.1.1.71
   Ethanol + Nicotinamide adenine dinucleotide ⇌ Acetaldehyde + H+ + Nicotinamide adenine dinucleotide - reduced  (cytosol)
   Genes: WP_063020091.1 or WP_063020385.1 or WP_063024449.1 or WP_063024950.1

Genes: WP_063022250.1, WP_063025423.1, WP_063016360.1, WP_063023426.1, WP_063025445.1, WP_084488717.1, WP_063020091.1, WP_063020385.1, WP_063024449.1, WP_063024950.1, WP_063024850.1, WP_063022788.1, WP_063018029.1, WP_039795159.1, WP_063018614.1, WP_063020548.1, WP_063016794.1, WP_063021145.1